Succinyl-CoA degradation in Aspergillus novoparasiticus

Class: Ketone metabolism. Proteins placed by automatic annotation (unreviewed entries).

Sub-pathway: acetoacetyl-CoA from succinyl-CoA
Step 1 of 1: 3-oxoacid CoA-transferase (EC 2.8.3.5). Genes: BDV33DRAFT_193492 (A0A5N6EJS4), BDV33DRAFT_170054 (A0A5N6EVW7), BDV33DRAFT_165296 (A0A5N6F4X9)
  a 3-oxo acid + succinyl-CoA = a 3-oxoacyl-CoA + succinate [RHEA:24564]
